Mycobactin biosynthesis in Corynebacterium pseudopelargi

Class: Siderophore biosynthesis. Proteins placed by automatic annotation (unreviewed entries).

Other members. Genes: entF (CPPEL_09595, A0A3G6IWE5)
